Polypeptide chain elongation in Polysphondylium violaceum

Class: Protein biosynthesis. Proteins placed by automatic annotation (unreviewed entries).

Other members. Genes: CYY_000473 (A0A8J4PZN4)
